A KEGG organism pathway
Organism: Nisaea acidiphila (Prokaryotes > Bacteria > Alphaproteobacteria > Nisaea)
The steps and any description are KEGG's general ones. This genome's genes are matched to them by orthology.

## Reactions
  epsilon-Caprolactone => 6-Hydroxyhexanoic acid. epsilon-Caprolactone + H2O <=> 6-Hydroxyhexanoic acid (R03751, EC 3.1.1.17). Catalysed by gluconolactonase: NUH88_03705.
  5-Carboxy-2-pentenoyl-CoA => (3S)-3-Hydroxyadipyl-CoA. 5-Carboxy-2-pentenoyl-CoA + H2O <=> (3S)-3-Hydroxyadipyl-CoA (R06942, EC 4.2.1.17). Catalysed by enoyl-CoA hydratase: NUH88_02630, NUH88_10390.

Name of this pathway: Caprolactam degradation - Nisaea acidiphila
KEGG pathway naci00930
Class: Metabolism > Xenobiotics biodegradation and metabolism
